Protoheme biosynthesis in Sporolactobacillus laevolacticus DSM 442

Class: Porphyrin-containing compound metabolism. Proteins placed by automatic annotation (unreviewed entries).

Member: coproporphyrinogen III oxidase (coproporphyrin-forming) (EC 1.3.3.15). Genes: P343_12195 (V6IXG1)
  coproporphyrinogen III + 3 O2 = coproporphyrin III + 3 H2O2 [RHEA:43436]
Member: coproporphyrin ferrochelatase (EC 4.99.1.9). Genes: cpfC (P343_04305, V6IZG0)
  Fe-coproporphyrin III + 2 H(+) = coproporphyrin III + Fe(2+) [RHEA:49572]
